L-arginine biosynthesis in Streptomyces subrutilus

Class: Amino-acid biosynthesis. Proteins placed by automatic annotation (unreviewed entries).

Sub-pathway: N(2)-acetyl-L-ornithine from L-glutamate
Step 1 of 4: amino-acid N-acetyltransferase (EC 2.3.1.1); glutamate N-acetyltransferase (EC 2.3.1.35). Genes: argJ (BGK67_07555, A0A1E5PNU1), argJ (CP968_26660, A0A5P2USR1)
  L-glutamate + acetyl-CoA = N-acetyl-L-glutamate + CoA + H(+) [RHEA:24292]
  N(2)-acetyl-L-ornithine + L-glutamate = N-acetyl-L-glutamate + L-ornithine [RHEA:15349]
Step 2 of 4: acetylglutamate kinase (EC 2.7.2.8). Genes: argB (BGK67_07550, A0A1E5PNT3), argB (CP968_26665, A0A5P2UVP5), argB (CP968_04600, A0A5P2UWJ1)
  N-acetyl-L-glutamate + ATP = N-acetyl-L-glutamyl 5-phosphate + ADP [RHEA:14629]
Step 3 of 4: N-acetyl-gamma-glutamyl-phosphate reductase (EC 1.2.1.38). Genes: argC (BGK67_07560, A0A1E5PNT5), argC (CP968_26655, A0A5P2UQG2)
  N-acetyl-L-glutamate 5-semialdehyde + phosphate + NADP(+) = N-acetyl-L-glutamyl 5-phosphate + NADPH + H(+) [RHEA:21588]
Step 4 of 4: acetylornithine transaminase (EC 2.6.1.11). Genes: argD (BGK67_07545, A0A1E5PNT1), argD (CP968_26670, A0A5P2UR79)
  N(2)-acetyl-L-ornithine + 2-oxoglutarate = N-acetyl-L-glutamate 5-semialdehyde + L-glutamate [RHEA:18049]

Sub-pathway: carbamoyl phosphate from bicarbonate
Step 1 of 1: carbamoyl-phosphate synthase (glutamine-hydrolyzing) (EC 6.3.5.5). Genes: carA (BGK67_07045, A0A1E5PNL5), carA (CP968_27185, A0A5P2UQP8)
  hydrogencarbonate + L-glutamine + 2 ATP + H2O = carbamoyl phosphate + L-glutamate + 2 ADP + phosphate + 2 H(+) [RHEA:18633]
  L-glutamine + H2O = L-glutamate + NH4(+) [RHEA:15889]
Step 1 of 1: carbamoyl-phosphate synthase (glutamine-hydrolyzing) (EC 6.3.5.5); carbamoyl-phosphate synthase (ammonia) (EC 6.3.4.16). Genes: carB (BGK67_07040, A0A1E5PNL6), carB (CP968_27190, A0A5P2UT05)
  hydrogencarbonate + L-glutamine + 2 ATP + H2O = carbamoyl phosphate + L-glutamate + 2 ADP + phosphate + 2 H(+) [RHEA:18633]
  hydrogencarbonate + NH4(+) + 2 ATP = carbamoyl phosphate + 2 ADP + phosphate + 2 H(+) [RHEA:18029]

Sub-pathway: L-arginine from L-ornithine and carbamoyl phosphate
Step 2 of 3: argininosuccinate synthase (EC 6.3.4.5). Genes: argG (BGK67_07520, A0A1E5PNT8), argG (BGK67_29270, A0A1E5PZT3), argG (CP968_26690, A0A5P2UV44)
  L-citrulline + L-aspartate + ATP = 2-(N(omega)-L-arginino)succinate + AMP + diphosphate + H(+) [RHEA:10932]
Step 3 of 3: argininosuccinate lyase (EC 4.3.2.1). Genes: argH (BGK67_07515, A0A1E5PP22), argH (CP968_26695, A0A5P2USZ8)
  2-(N(omega)-L-arginino)succinate = fumarate + L-arginine [RHEA:24020]

Not placed at a step:
Other members. Genes: argR (BGK67_07540, A0A1E5PNU8), argH (CP968_16785, A0A5P2UKC5), argR (CP968_26675, A0A5P2UV51), CP968_04445 (A0A5P2UYX8)
